Organism: Kitasatospora setae KM-6054. Proteins placed by automatic annotation (unreviewed entries).

Sub-pathway: XMP from IMP
Step 1 of 1: IMP dehydrogenase (EC 1.1.1.205). Genes: guaB1 (KSE_31040, E4NCI3)
  IMP + NAD(+) + H2O = XMP + NADH + H(+) [RHEA:11708]

Pathway: XMP biosynthesis via de novo pathway (purine metabolism) in Kitasatospora setae KM-6054.
